# Phytohormone action > abscisic acid > perception and signalling > receptor activities > cytoplasm-localized receptor complex > receptor component PYL/RCAR

Organism: Citrus clementina
Source: MapMan bin assignment (PLAZA 5.0)

Genes assigned to this bin (8):
- LOC18049819 (abscisic acid receptor PYL9)
- LOC18054398 (abscisic acid receptor PYL2)
- LOC18032099 (abscisic acid receptor PYL8)
- LOC18039631 (abscisic acid receptor PYL4)
- Ciclev10027552m.g
- LOC18048127 (abscisic acid receptor PYL8)
- LOC18039469 (abscisic acid receptor PYR1)
- LOC18043519 (abscisic acid receptor PYL4)

Identifier: 11.1.2.1.1.1
Parent bin: Phytohormone action > abscisic acid > perception and signalling > receptor activities > cytoplasm-localized receptor complex
